Pathway: Nicotinate and nicotinamide metabolism - Chenopodium album (lamb's quarters)
KEGG pathway calb00760
Organism: Chenopodium album (lamb's quarters)
Genes are placed on KEGG's reference pathway by orthology. The organism may not use every step.
Only part of this genome's gene assignments is listed here.
Class: Metabolism > Metabolism of cofactors and vitamins

[Reactions]
- Deamino-NAD+ => NAD+. ATP + Deamino-NAD+ + L-Glutamine + H2O <=> AMP + Diphosphate + NAD+ + L-Glutamate (R00257, EC 6.3.5.1). Catalysed by NAD+ synthase (glutamine-hydrolysing): LOC145559453 (145559453), LOC145579253 (145579253), LOC145587454 (145587454), LOC145597870 (145597870), LOC145619488 (145619488).
- Nicotinate D-ribonucleoside => Nicotinate. Nicotinate D-ribonucleoside + H2O <=> Nicotinate + D-Ribose (R10046, EC 3.2.2.3). Catalysed by uridine nucleosidase: LOC145572520 (145572520), LOC145581483 (145581483), LOC145602022 (145602022), LOC145617349 (145617349), LOC145623784 (145623784), LOC145639260 (145639260).
- Deamino-NAD+ => Nicotinate D-ribonucleotide. Deamino-NAD+ + H2O <=> AMP + Nicotinate D-ribonucleotide (R03004, EC 3.6.1.22, 3.6.1.9). Catalysed by ectonucleotide pyrophosphatase/phosphodiesterase family member 1/3: LOC145578923 (145578923), LOC145611918 (145611918); NAD+ diphosphatase: LOC145578520 (145578520), LOC145611173 (145611173), LOC145634341 (145634341).
- NAD+ => Nicotinamide D-ribonucleotide. NAD+ + H2O <=> AMP + Nicotinamide D-ribonucleotide (R00103, EC 3.6.1.22, 3.6.1.9). Catalysed by ectonucleotide pyrophosphatase/phosphodiesterase family member 1/3: LOC145578923, LOC145611918; NAD+ diphosphatase: LOC145578520, LOC145611173, LOC145634341.
- Nicotinamide-beta-riboside => Nicotinamide. Nicotinamide-beta-riboside + H2O <=> Nicotinamide + D-Ribose (R01273, EC 3.2.2.3). Catalysed by uridine nucleosidase: LOC145572520, LOC145581483, LOC145602022, LOC145617349, LOC145623784, LOC145639260.
